Organism: Emberiza fucata. Proteins placed by automatic annotation (unreviewed entries).

Sub-pathway: nicotinamide D-ribonucleotide from 5-phospho-alpha-D-ribose 1-diphosphate and nicotinamide
Step 1 of 1: nicotinamide phosphoribosyltransferase (EC 2.4.2.12). Genes: Nampt (EMBFUC_R07839, A0A7K4V6B7)
  beta-nicotinamide D-ribonucleotide + diphosphate = 5-phospho-alpha-D-ribose 1-diphosphate + nicotinamide + H(+) [RHEA:16149]

Sub-pathway: nicotinate D-ribonucleotide from nicotinate
Step 1 of 1: nicotinate phosphoribosyltransferase (EC 6.3.4.21). Genes: Naprt (EMBFUC_R08499, A0A7K4VDZ8)
  5-phospho-alpha-D-ribose 1-diphosphate + nicotinate + ATP + H2O = nicotinate beta-D-ribonucleotide + ADP + phosphate + diphosphate [RHEA:36163]

Sub-pathway: deamido-NAD(+) from nicotinate D-ribonucleotide
Step 1 of 1: nicotinate-nucleotide adenylyltransferase (EC 2.7.7.18); nicotinamide-nucleotide adenylyltransferase (EC 2.7.7.1). Genes: Nmnat1_0 (EMBFUC_R03163, A0A7K4VAZ6)
  nicotinate beta-D-ribonucleotide + ATP + H(+) = deamido-NAD(+) + diphosphate [RHEA:22860]
  beta-nicotinamide D-ribonucleotide + ATP + H(+) = diphosphate + NAD(+) [RHEA:21360]

Not placed at a step:
Other members. Genes: Nadsyn1 (EMBFUC_R02696, A0A7K4VRD5)

Pathway: NAD(+) biosynthesis (cofactor biosynthesis) in Emberiza fucata.
